Dimethylallyl diphosphate biosynthesis in Rhodococcus koreensis

Class: Isoprenoid biosynthesis. Proteins placed by automatic annotation (unreviewed entries).

Sub-pathway: dimethylallyl diphosphate from (2E)-4-hydroxy-3-methylbutenyl diphosphate
Step 1 of 1: 4-hydroxy-3-methylbut-2-enyl diphosphate reductase (EC 1.17.7.4). Genes: ispH (SAMN04490239_3006, A0A1H4Q207)
  isopentenyl diphosphate + 2 oxidized [2Fe-2S]-[ferredoxin] + H2O = (2E)-4-hydroxy-3-methylbut-2-enyl diphosphate + 2 reduced [2Fe-2S]-[ferredoxin] + 2 H(+) [RHEA:24488]
  dimethylallyl diphosphate + 2 oxidized [2Fe-2S]-[ferredoxin] + H2O = (2E)-4-hydroxy-3-methylbut-2-enyl diphosphate + 2 reduced [2Fe-2S]-[ferredoxin] + 2 H(+) [RHEA:24825]
